Organism: Paragonimus westermani. Proteins placed by automatic annotation (unreviewed entries).

Sub-pathway: isopentenyl diphosphate from (R)-mevalonate
Step 1 of 3: mevalonate kinase (EC 2.7.1.36). Genes: DEA37_0002006 (A0A5J4P2M6)
  (R)-mevalonate + ATP = (R)-5-phosphomevalonate + ADP + H(+) [RHEA:17065]

Not placed at a step:
Other members. Genes: DEA37_0004442 (A0A5J4N4S8)

Pathway: isopentenyl diphosphate biosynthesis via mevalonate pathway (isoprenoid biosynthesis) in Paragonimus westermani.
